# Degradation of flavonoids - Actinomadura graeca
KEGG pathway agra00946
Organism: Actinomadura graeca (Prokaryotes > Bacteria > Actinomycetota > Actinomadura)
Projected from a reference pathway through KEGG orthologs, so not all of it need apply to this organism.
Only part of this genome's gene assignments is listed here.
Class: Metabolism > Biosynthesis of other secondary metabolites

[Reactions]
* Daidzin => Daidzein. Daidzin + H2O <=> Daidzein + beta-D-Glucose (R13051, EC 3.2.1.21). Catalysed by beta-glucosidase: AGRA3207_003355; beta-glucosidase: AGRA3207_004321.
* Genistin => Genistein. Genistin + H2O <=> Genistein + beta-D-Glucose (R13052, EC 3.2.1.21). Catalysed by beta-glucosidase: AGRA3207_003355; beta-glucosidase: AGRA3207_004321.
* Isoquercitrin => Quercetin. Isoquercitrin + H2O <=> Quercetin + beta-D-Glucose (R13065, EC 3.2.1.21). Catalysed by beta-glucosidase: AGRA3207_003355; beta-glucosidase: AGRA3207_004321.
* Naringenin 7-O-beta-D-glucoside => Naringenin. Naringenin 7-O-beta-D-glucoside + H2O <=> Naringenin + beta-D-Glucose (R13081, EC 3.2.1.21). Catalysed by beta-glucosidase: AGRA3207_003355; beta-glucosidase: AGRA3207_004321.
